# Coenzyme metabolism > iron-sulfur cluster assembly machineries > mitochondrial ISC system > assembly phase > NFS1 cysteine desulfurase component

Organism: Arabidopsis thaliana
Source: MapMan bin assignment (Mercator4 X4, Ensembl Plants 39)

Genes assigned to this bin (1):
- NFS1 (nitrogen fixation S (NIFS)-like 1)

Identifier: 7.11.2.1.1
Parent bin: Coenzyme metabolism > iron-sulfur cluster assembly machineries > mitochondrial ISC system > assembly phase
